Base excision repair - Phyllopteryx taeniolatus (common seadragon)
KEGG pathway ptao03410
Organism: Phyllopteryx taeniolatus (common seadragon) (Eukaryotes > Animals > Fishes > other Teleostei)
Projected from a reference pathway through KEGG orthologs, so not all of it need apply to this organism.
Class: Genetic Information Processing > Replication and repair

Base excision repair (BER) is the predominant DNA damage repair pathway for the processing of small base lesions, derived from oxidation and alkylation damages. BER is normally defined as DNA repair initiated by lesion-specific DNA glycosylases and completed by either of the two sub-pathways: short-patch BER where only one nucleotide is replaced and long-patch BER where 2-13 nucleotides are replaced. Each sub-pathway of BER relies on the formation of protein complexes that assemble at the site of the DNA lesion and facilitate repair in a coordinated fashion. This process of complex formation appears to provide an increase in specificity and efficiency to the BER pathway, thereby facilitating the maintenance of genome integrity by preventing the accumulation of highly toxic repair intermediates.

## Genes
  pole (133475405): DNA polymerase epsilon catalytic subunit A isoform X1 [K02324; EC 2.7.7.7]
  pole2 (133488027): DNA polymerase epsilon subunit 2 [K02325; EC 2.7.7.7]
  pole3 (133474481): DNA polymerase epsilon subunit 3 [K02326; EC 2.7.7.7]
  pold1 (133465738): DNA polymerase delta catalytic subunit [K02327; EC 2.7.7.7]
  pold2 (133475590): DNA polymerase delta subunit 2 [K02328]
  polb (133475139): DNA polymerase beta [K02330; EC 2.7.7.7, 4.2.99.-]
  polg (133477877): DNA polymerase subunit gamma-1 isoform X1 [K02332; EC 2.7.7.7]
  polg2 (133477520): DNA polymerase gamma 2 [K02333]
  pold3 (133489374): DNA polymerase delta subunit 3 [K03504]
  pold4 (133477374): DNA polymerase delta subunit 4 [K03505]
  poll (133476429): DNA polymerase lambda isoform X1 [K03512; EC 2.7.7.7, 4.2.99.-]
  mutyh (133481287): adenine DNA glycosylase isoform X1 [K03575; EC 3.2.2.31]
  unga (133475468): uracil DNA glycosylase a isoform X1 [K03648; EC 3.2.2.27]
  mpg (133465501): DNA-3-methyladenine glycosylase isoform X1 [K03652; EC 3.2.2.21]
  ogg1 (133480659): N-glycosylase/DNA lyase isoform X1 [K03660; EC 3.2.2.-, 4.2.99.18]
  fen1 (133470500): flap endonuclease 1 isoform X1 [K04799; EC 3.1.-.-]
  zgc:110269 (133488669): probable flap endonuclease 1 homolog [K04799; EC 3.1.-.-]
  pcna (133475169): proliferating cell nuclear antigen [K04802]
  133469145: poly(ADP-ribose) glycohydrolase isoform X1 [K07759; EC 3.2.1.143]
  parga (133486106): poly(ADP-ribose) glycohydrolase isoform X1 [K07759; EC 3.2.1.143]
  pnkp (133481820): bifunctional polynucleotide phosphatase/kinase isoform X1 [K08073; EC 3.1.3.32, 2.7.1.78]
  neil1 (133478437): endonuclease 8-like 1 [K10567; EC 3.2.2.-, 4.2.99.18]
  neil3 (133484833): endonuclease 8-like 3 isoform X1 [K10569; EC 3.2.2.-, 4.2.99.18]
  lig1 (133489080): DNA ligase 1 isoform X1 [K10747; EC 6.5.1.1, 6.5.1.6, 6.5.1.7]
  rfc1 (133477019): replication factor C subunit 1 [K10754]
  rfc2 (133474108): replication factor C subunit 2/4 [K10755]
  rfc4 (133481294): replication factor C subunit 2/4 [K10755]
  rfc3 (133467339): replication factor C subunit 3/5 [K10756]
  rfc5 (133475682): replication factor C subunit 3/5 [K10756]
  apex1 (133471735): DNA-(apurinic or apyrimidinic site) endonuclease [K10771; EC 3.1.11.2]
  nthl1 (133476345): endonuclease III-like protein 1 isoform X1 [K10773; EC 3.2.2.-, 4.2.99.18]
  lig3 (133467215): DNA ligase 3 isoform X1 [K10776; EC 6.5.1.1]
  parp3 (133483536): protein mono-ADP-ribosyltransferase PARP3 isoform X1 [K10798; EC 2.4.2.-]
  parp4 (133486428): protein mono-ADP-ribosyltransferase PARP4 isoform X1 [K10798; EC 2.4.2.-]
  parp2 (133489442): poly [ADP-ribose] polymerase 2 isoform X1 [K10798, K28005; EC 2.4.2.-, 2.4.2.30]
  smug1 (133483165): single-strand selective monofunctional uracil DNA glycosylase [K10800; EC 3.2.2.-]
  mbd4 (133476309): methyl-CpG-binding domain protein 4 [K10801; EC 3.2.2.-]
  hmgb1a (133466761): high mobility group protein B1a [K10802]
  133481863: high mobility group protein B1-like [K10802]
  xrcc1 (133479763): DNA-repair protein XRCC1 [K10803]
  tdp1 (133473825): tyrosyl-DNA phosphodiesterase 1 [K10862; EC 3.1.4.-]
  aptx (133477492): aprataxin isoform X1 [K10863; EC 3.6.1.70, 3.6.1.71, 3.6.1.72]
  adprs (133487557): ADP-ribosylhydrolase ARH3 isoform X1 [K11687; EC 3.2.1.143]
  tdg.1 (133478253): thymine DNA glycosylase, tandem duplicate 1 isoform X1 [K20813; EC 3.2.2.29]
  tdg.2 (133478255): G/T mismatch-specific thymine DNA glycosylase isoform X1 [K20813; EC 3.2.2.29]
  parp1 (133468435): poly [ADP-ribose] polymerase 1 [K24070; EC 2.4.2.30]
